# retinoic acid signaling pathway

Organism: Canis lupus familiaris
Source: Rat Genome Database Pathway Ontology annotations
Evidence codes: ISO sequence orthology

Retinoic acid, a vitamin A-derived metabolite, plays important roles in development and cell differentiation. All-trans retinoic acid (RA) binds to nuclear RA (RARs) and X (RXRs) receptor subtypes that once activated act as transcription factors.

Genes annotated directly (16):
- NCOA2 (nuclear receptor coactivator 2): ISO PMID:19471584
- NCOR1 (nuclear receptor corepressor 1): ISO PMID:19471584
- TRIM24 (tripartite motif containing 24): ISO PMID:19471584
- RXRG (retinoid X receptor gamma): ISO PMID:17132853
- NCOA1 (nuclear receptor coactivator 1): ISO PMID:19471584
- PRAME (PRAME nuclear receptor transcriptional regulator): ISO PMID:19471584
- PSMC5 (proteasome 26S subunit, ATPase 5): ISO PMID:19471584
- RARA (retinoic acid receptor alpha): ISO PMID:17132850
- RARB (retinoic acid receptor beta): ISO PMID:17132850
- RXRA (retinoid X receptor alpha): ISO PMID:17132853
- NRIP1 (nuclear receptor interacting protein 1): ISO PMID:19471584
- NCOR2 (nuclear receptor corepressor 2): ISO PMID:19471584
- NCOA3 (nuclear receptor coactivator 3): ISO PMID:19471584
- RARG (retinoic acid receptor gamma): ISO PMID:17132850
- RXRB (retinoid X receptor beta): ISO PMID:17132853
- NCOA6 (nuclear receptor coactivator 6): ISO PMID:10866662

Identifier: PW:0001014
Synonyms: RA signaling pathway
Parent terms: is a transcription factor mediated signaling pathway; is a vitamin A and metabolites signaling pathway; is a transcription pathway via transcription factor mediated signaling; part of vitamin A homeostasis
